phosphatidate biosynthesis (yeast)

Organism: Elaeis guineensis
Source: OilpalmCyc enzyme list, placed on PMN pathways by enzyme name (computationally predicted pathway/genome database)

Reactions in order:
1. glycerone phosphate + oleoyl-CoA => 1-oleoyl-2-lyso-glycerone phosphate + coenzyme A (EC 2.3.1.42; RXN-15044)
   no enzyme is linked to this step in the database
2. 1-oleoyl-2-lyso-glycerone phosphate + NADPH + H+ => 1-oleoyl-sn-glycerol 3-phosphate + NADP+ (EC 1.1.1.101; RXN-15046)
   enzyme: 1-acyl dihydroxyacetone phosphate reductase, encoded by p5.00_sc00049_p0061, p5.00_sc00029_p0085
   follows step 4
3. 1-oleoyl-sn-glycerol 3-phosphate + oleoyl-CoA => bisoleoyl phosphatidate + coenzyme A (EC 2.3.1.51; RXN-15043)
   no enzyme is linked to this step in the database
   follows step 4
4. sn-glycerol 3-phosphate + oleoyl-CoA => 1-oleoyl-sn-glycerol 3-phosphate + coenzyme A (EC 2.3.1.15; RXN-15045)
   no enzyme is linked to this step in the database
   follows step 5
5. glycerone phosphate + NADH + H+ => sn-glycerol 3-phosphate + NAD+ (EC 1.1.1.8; 1.1.1.8-RXN)
   enzyme: Glycerol-3-phosphate dehydrogenase, encoded by p5.00_sc00115_p0021
   enzyme: glycerol 3-phosphate dehydrogenase, encoded by p5.00_sc00172_p0021, p5.00_sc00189_p0032, p5.00_sc00015_p0051, p5.00_sc00073_p0022, p5.00_sc00086_p0048, p5.00_sc00032_p0116

Genes (9): p5.00_sc00049_p0061, p5.00_sc00029_p0085, p5.00_sc00115_p0021, p5.00_sc00172_p0021, p5.00_sc00189_p0032, p5.00_sc00015_p0051, p5.00_sc00073_p0022, p5.00_sc00086_p0048, p5.00_sc00032_p0116

Identifier: PWY-7411
Pathway class: Phospholipid Biosynthesis
Linked pathways: glycerone phosphate -> glycolysis; bisoleoyl phosphatidate -> phospholipid remodeling (phosphatidate) -> diacylglycerol and triacylglycerol biosynthesis -> CDP-diacylglycerol biosynthesis I
Evidence in the reference record: experimental
References: PMID 22910056, 21275641, 9370313, 10617610, 11544256, 1499720, 19150427, 2542283, 9401016, 10049376, 20332534, 16135509, 16267052, 20016004, 8408076, 1767529, 22090344

Summary (from the reference record of this pathway):
Phosphatidate (PA) is a central metabolite for the biosynthesis of triacylglycerols and major phospholipids such as phosphatidylcholine (PC), phosphatidylethanolamine (PE), phosphatidylserine (PS) and phosphatidylinositol (PI), the latter being synthesized through the metabolization of PA via the CDP-diacylglycerol pathway (see CDP-diacylglycerol biosynthesis I) [PMID 20332534]. Phosphatidate is known to be synthesized in yeast [PMID 10049376, 9401016] and mammals [PMID 9370313] by two pathways, one pathway takes the route via sn-glycerol 3-phosphate (G3P) (see phosphatidate biosynthesis II (the glycerol-3-phosphate pathway)) and the other pathway produces phosphatidate through glycerone phosphate (DHAP) (see phosphatidate biosynthesis I (the dihydroxyacetone pathway)). 

The impact of phosphatidate on the regulation of phospholipid biosynthesis has been under investigation for some time. It could be demonstrated that the transcriptional regulation of gene expression in Saccharomyces cerevisiae is subject to the content of phosphatidate in the cell which controls the biochemistry of enzymes active in the synthesis of phospholipids [PMID 21275641]. The formation of diacylglycerol (DAG), a precursor for triacylglycerol (TAG) and phospholipid biosynthesis, is catalyzed both by the triacylglycerol lipase TGL4 [PMID 16135509] and phosphatidate phosphatase PAH1 [PMID 2542283], the former catalyzing the degradation of TAG and the latter forming DAG by dephosphorylation of phosphatidate (PA). Both enzymes are regulated in their activity through a cyclin-dependent kinase (CDK1/CDC28) which phosphorylates both enzymes resulting in the activation of TGL4 and inactivation of PAH1 indicating their control of the flux in the DAG/TAG pathway, the gateway to phospholipids synthesis [PMID 19150427, 22910056]. 

In the G3P pathway glycerone phosphate is reduced to sn-glycerol 3-phosphate which is catalyzed by the NAD-dependent glycerol-3-phosphate dehydrogenase encoded in yeast by GPD1 [PMID 1499720]. Glycerol-3-phosphate is then the substrate for the two enzymes expressing dual glycerol-3-phosphate O-acyltransferase/dihydroxyacetone phosphate acyltransferase activity, i.e. SCT1p and GPT2p [PMID 11544256] which results in the formation of an lyso-phosphatidate. In the DHAP branch the latter enzymes also catalyze the esterification of glycerone phosphate with a fatty acid forming a lyso-glycerone phosphate which is subsequently reduced by the 1-acyl dihydroxyacetone phosphate reductase encoded by AYR1 [PMID 10617610] yielding the corresponding lyso-phosphatidate. In the last step of the pathway lyso-phosphatidate undergoes another acylation which forms the key product for phospholipid biosynthesis, i.e. phosphatidate. Because of the central metabolic position of phosphatidate it is not unexpected that many of the lyso-phospholipid acyltransferases accept lyso-phosphatidate, e.g. 1-oleoyl-sn-glycerol 3-phosphate as substrate and re-esterify it to the corresponding phosphatidate molecular species, e.g. bisoleoyl phosphatidate with varying efficiency. Besides the triacylglycerol lipases TGL4p [PMID 16135509, 16267052, 20332534] and TGL5p [PMID 16135509, 20016004] which also demonstrated oleoyl-CoA:lysophosphatidate acyltransferase (LPAT) activity the major LPATs in Saccharomyces cerevisiae are SLC1p [PMID 8408076, 1767529] and LOA1p [PMID 22090344] which have both a dual location at the endoplasmatic reticulum and lipid droplets in the yeast cell.
